One subsystem of EMBL GEMs Filomicrobium insigne CGMCC 1 6497, a genome-scale metabolic model of Filomicrobium insigne CGMCC 1 6497: 3 reactions.
The model file names no subsystems; reactions are grouped by the subsystem or pathway that their identifiers have in BiGG, VMH, KEGG or MetaCyc, so a group may be only a fragment of its pathway.

- H2O + Phosphatidyl 1D myo inositol -> 1,2-Diacyl-sn-glycerol (dihexadecanoyl, n-C16:0) + H+ + 1D-myo-Inositol 1-phosphate in the cytosol. PLCD, no gene assigned.
- H2O + Phosphatidylethanolamine (dihexadecanoyl, n-C16:0) -> 2-Acyl-sn-glycero-3-phosphoethanolamine (n-C16:0) + H+ + Hexadecanoate (n-C16:0) in the cytosol. PLIPA1E160 (EC 3.1.1.32), no gene assigned.
- H2O + Phosphatidylethanolamine (dioctadecanoyl, n-C18:0) -> 2-Acyl-sn-glycero-3-phosphoethanolamine (n-C18:0) + H+ + Octadecanoate (n-C18:0) in the cytosol. PLIPA1E180 (EC 3.1.1.32), no gene assigned.

Subsystem: Fatty Acid Metabolism